Clusters of the STRING functional association network
Organism: Rhodobacter capsulatus SB 1003

Novobiocin biosynthesis: aspC1, pheA, aspC2, hisC1, tyrA, hisC2
Ribosome: rpsO, rplQ, rpsP, rplM, rpsI
Macro domain-like, and Glutathione biosynthetic process: gshA, pepN, pepA1, pepA2, pepA3
Proline metabolic process, and Proline iminopeptidase: pip1, ADE84866.1, proC, pip, proB, ADE86322.1, putA, proA
Cysteine and methionine metabolism, and B12 binding domain: ahcY, metK, mdeA, metH4, ADE85360.1, ADE85361.1, metA, ADE85817.1, metH3, mtbC, ADE85907.1, metB, cysK2, ADE87046.1, metH2, metH1, malY
Homoserine metabolic process, and Cysteine synthase activity: ahcY, mdeA, metA, metB, cysK2, malY
Cobalamin binding, and Homocysteine-binding domain: metH4, ADE85360.1, ADE85361.1, metH3, mtbC
Mixed, incl. FAD/NAD(P)-binding domain superfamily, and Nitrogen metabolism: gltB, gltD, ADE83931.1, glnA1, ADE84146.1, ADE84147.1, ADE84148.1, ADE84183.1, ADE84184.1, creA, glnD, ADE84291.1, ADE84474.1, hipO, ADE84627.1, proV1, proW1, proX1, betI, betB, betA, ADE84664.1, ADE84665.1, ADE85210.1, ADE85211.1, gcvA, ADE85213.1, ADE85214.1, puuD, glnB1, glnA3, speB1, amt, ADE85596.1, ADE85912.1, ADE85945.1, speB2, soxG, soxA, soxD, soxB, ADE86143.1, glnE, aldH2, ADE86185.1, ADE86259.1, glnA4, ADE86507.1, ADE86508.1, glnA5, ADE86510.1, ADE86614.1, ADE86615.1, alkJ, ADE87021.1, ADE87074.1, ADE87075.1, amtB, glnB2
Mixed, incl. Oxidoreductase activity, acting on the CH-NH group of donors, and Amino-acid betaine metabolic process: ADE83931.1, ADE84146.1, ADE84147.1, ADE84148.1, ADE84183.1, ADE84184.1, creA, ADE84291.1, ADE84474.1, hipO, proV1, proW1, proX1, betI, betB, betA, ADE84664.1, ADE84665.1, ADE85596.1, ADE85945.1, speB2, soxG, soxA, soxD, soxB, ADE86614.1, ADE86615.1, alkJ, ADE87021.1, ADE87074.1, ADE87075.1
Mixed, incl. Oxidoreductase activity, acting on the CH-NH group of donors, and FAD dependent oxidoreductase: ADE84146.1, ADE84147.1, ADE84148.1, ADE84183.1, ADE84184.1, creA, ADE84291.1, ADE84474.1, hipO, ADE85596.1, speB2, soxG, soxA, soxD, soxB, ADE86614.1, ADE86615.1, ADE87074.1, ADE87075.1
Mixed, incl. Sarcosine oxidase activity, and FAD dependent oxidoreductase central domain: ADE84183.1, ADE84184.1, creA, ADE84291.1, ADE85596.1, soxG, soxA, soxD, soxB, ADE86614.1, ADE86615.1, ADE87074.1, ADE87075.1
Sarcosine oxidase activity: ADE84291.1, soxG, soxA, soxD, soxB
Mixed, incl. GMC oxidoreductase, and Sulfotransferase domain: ADE83931.1, proV1, proW1, proX1, betI, betB, betA, ADE84664.1, ADE84665.1, ADE85945.1, alkJ, ADE87021.1
Mixed, incl. Choline ABC transporter, substrate-binding protein, and Oxidation: proV1, proW1, proX1, betI, betB, betA, ADE87021.1
Mixed, incl. Nitrogen metabolism, and Regulation of nitrogen utilization: gltB, gltD, glnA1, glnD, ADE84627.1, ADE85211.1, puuD, glnB1, glnA3, speB1, amt, ADE85912.1, ADE86143.1, glnE, aldH2, ADE86185.1, ADE86259.1, glnA4, ADE86507.1, ADE86508.1, glnA5, ADE86510.1, amtB, glnB2
Glutamate synthase activity, and Ammonia ligase activity: gltB, gltD, glnA1, ADE85211.1, glnA3, aldH2, ADE86259.1, glnA4, ADE86507.1, ADE86508.1, glnA5, ADE86510.1
Glutamate synthase activity, and Glutamine synthetase, glycine-rich site: gltB, gltD, glnA1, ADE85211.1, glnA3, aldH2, ADE86259.1
Glutamine synthetase, N-terminal domain superfamily, and Glutamine amidotransferase domain containing protein ChyE-like: glnA4, ADE86507.1, ADE86508.1, glnA5, ADE86510.1
Mixed, incl. L28p-like, and Zinc-binding ribosomal protein: rpmE, rplS, rpsU, rpmF, rpmA, rplU, rpmG, rplY, rpmB, rpsT
Mixed, incl. L28p-like, and Translation protein SH3-like domain superfamily: rpmE, rplS, rpmA, rplU, rplY
Regulation of nitrogen utilization, and Ammonia transport: glnD, ADE84627.1, glnB1, amt, amtB, glnB2
Glycerophospholipid metabolism, and Glycerol kinase activity: ADE83968.1, nspC, lys1, pgsA, plsY, pmtA, dgkA, ADE84465.1, psd, pssA, pgpA, plsX, glpK1, ADE86890.1, ADE86891.1, ftsE, ADE86893.1, glpK2, glpD, pcs, gpsA
Alditol phosphate metabolic process, and Phospholipid metabolism: plsY, dgkA, ADE84465.1, plsX, glpK1, glpK2, glpD, gpsA
CDP-alcohol phosphatidyltransferase, and Menaquinone metabolic process: pgsA, pmtA, psd, pssA, pgpA, pcs
Mixed, incl. Oxidative phosphorylation, and Antiporter activity: ADE84029.1, ADE84030.1, ADE84032.1, ADE84033.1, lspA, ADE84037.1, rsmB1, ADE84039.1, cycA1, nuoA, nuoB, nuoC, nuoD, nuoE, ADE85267.1, nuoF, ADE85269.1, ADE85270.1, ADE85271.1, nuoG, nuoH, ADE85275.1, nuoI, pcaC, nuoJ, nuoK, nuoL, nuoM, nuoN, birA1, ADE85285.1, cycA2, phaG, phaF, phaE, phaD, phaC, phaAB, cycY, ndh, petA, petB, petC, nrdR, ADE86806.1, ADE86807.1, cydB, cydA, ADE86810.1, ADE86811.1, ADE86812.1, ADE86817.1, rimJ, ADE86819.1, cydD, cydC, ADE86980.1
Mixed, incl. Oxidoreductase activity, acting on NAD(P)H, quinone or similar compound as acceptor, and Heme: ADE84029.1, ADE84030.1, ADE84032.1, ADE84033.1, lspA, ADE84037.1, rsmB1, ADE84039.1, cycA1, nuoA, nuoB, nuoC, nuoD, nuoE, ADE85267.1, nuoF, ADE85269.1, ADE85270.1, ADE85271.1, nuoG, nuoH, ADE85275.1, nuoI, pcaC, nuoJ, nuoK, nuoL, nuoM, nuoN, birA1, ADE85285.1, cycA2, phaG, phaF, phaE, phaD, phaC, phaAB, cycY, ndh, petA, petB, petC, ADE86817.1, rimJ, ADE86819.1, ADE86980.1
Mixed, incl. Oxidoreductase activity, acting on NAD(P)H, quinone or similar compound as acceptor, and Antiporter activity: cycA1, nuoA, nuoB, nuoC, nuoD, nuoE, ADE85267.1, nuoF, ADE85269.1, ADE85270.1, ADE85271.1, nuoG, nuoH, ADE85275.1, nuoI, pcaC, nuoJ, nuoK, nuoL, nuoM, nuoN, birA1, ADE85285.1, cycA2, phaG, phaF, phaE, phaD, phaC, phaAB, cycY, ndh, petA, petB, petC, ADE86980.1
Mixed, incl. Oxidoreductase activity, acting on NAD(P)H, quinone or similar compound as acceptor, and Cytochrome c, class IA/ IB: cycA1, nuoA, nuoB, nuoC, nuoD, nuoE, ADE85267.1, nuoF, ADE85269.1, ADE85270.1, ADE85271.1, nuoG, nuoH, ADE85275.1, nuoI, nuoJ, nuoK, nuoL, nuoM, nuoN, birA1, ADE85285.1, cycA2, cycY, ndh, petA, petB, petC
Oxidoreductase activity, acting on NAD(P)H, quinone or similar compound as acceptor, and Cytochrome c, class IA/ IB: cycA1, nuoA, nuoB, nuoC, nuoD, nuoE, nuoF, nuoG, nuoH, ADE85275.1, nuoI, nuoJ, nuoK, nuoL, nuoM, nuoN, birA1, ADE85285.1, cycA2, cycY, petA, petB, petC
Quinone, and Proton-conducting membrane transporter: nuoA, nuoB, nuoC, nuoD, nuoE, nuoF, nuoG, nuoH, nuoI, nuoJ, nuoK, nuoL, nuoM, nuoN
Quinone: nuoA, nuoB, nuoC, nuoD, nuoH, nuoJ, nuoK, nuoN
Zinc-binding ribosomal protein, and L28p-like: rpsU, rpmF, rpmG, rpmB, rpsT
Cytochrome c, class IA/ IB, and Ubiquinol-cytochrome-c reductase activity: cycA1, cycA2, cycY, petA, petB, petC
Cation:cation antiporter activity, and NADH:ubiquinone oxidoreductase: phaF, phaE, phaD, phaC, phaAB
Mixed, incl. Peptidase M16, C-terminal, and NusB family: ADE84029.1, ADE84030.1, ADE84032.1, ADE84033.1, lspA, ADE84037.1, rsmB1, ADE84039.1
Mixed, incl. Aerobic electron transport chain, and ATP-cone domain: nrdR, ADE86806.1, ADE86807.1, cydB, cydA, ADE86810.1, ADE86811.1, ADE86812.1, cydD, cydC
Aerobic electron transport chain, and Modified amino acid transport: ADE86807.1, cydB, cydA, cydD, cydC
Mixed, incl. Aldehyde biosynthetic process, and Folic acid metabolic process: folC, ADE86077.1, ADE86078.1, pdxH, ADE86083.1, ppiD
Mixed, incl. Cytochrome complex assembly, and Glutathione metabolism: grxC, ADE83964.1, ADE83965.1, ADE84167.1, ADE84168.1, ADE84224.1, gshB, ADE84284.1, dcp, ADE84312.1, ADE84313.1, ADE84315.1, ccmE, bsaA1, ADE85259.1, ccmA, ccmB, ccmC, ccmD, ccmG, ADE85885.1, ccdA, ADE85902.1, cycH, yqgF, ADE86049.1, gor, bsaA2, ADE86415.1, ADE86490.1, chaC, pcm2, ccmF, ccmH, dsbE, msrA1, ADE86982.1, msrB1, ADE87137.1, msrB2, msrA2
Mixed, incl. Glutathione metabolism, and Oxidoreductase activity, acting on a sulfur group of donors, disulfide as acceptor: grxC, ADE83964.1, ADE83965.1, ADE84224.1, gshB, ADE84284.1, dcp, ADE84312.1, ADE84313.1, ADE84315.1, bsaA1, ADE85259.1, ADE85885.1, ADE85902.1, gor, bsaA2, ADE86415.1, ADE86490.1, chaC, msrA1, ADE86982.1, msrB1, ADE87137.1, msrB2, msrA2
